# Carbohydrate metabolism > sucrose metabolism > degradation > fructose kinase

Organism: Cardamine hirsuta
Source: MapMan bin assignment (PLAZA 5.0)

Genes assigned to this bin (7):
- CARHR264710
- CARHR058420
- CARHR169860
- CARHR125020
- CARHR005550
- CARHR256600
- CARHR005540

Identifier: 3.1.4.4
Parent bin: Carbohydrate metabolism > sucrose metabolism > degradation
